# Retinol metabolism - Tetraodon nigroviridis (spotted green pufferfish)
KEGG pathway tng00830
Organism: Tetraodon nigroviridis (spotted green pufferfish) (Eukaryotes > Animals > Fishes > other Teleostei)
Genes are placed on KEGG's reference pathway by orthology. The organism may not use every step.
Only part of this genome's gene assignments is listed here.
Class: Metabolism > Metabolism of cofactors and vitamins

Reactions:
- beta-Carotene => Retinal. beta-Carotene + Oxygen <=> 2 Retinal (R00032, EC 1.13.11.63). Catalysed by beta-carotene 15,15'-dioxygenase: GSTEN00007677G001, GSTEN00012538G001.
- Retinoate => all-trans-Retinoyl-beta-glucuronide. Retinoate + UDP-glucuronate <=> all-trans-Retinoyl-beta-glucuronide + UDP (R02902, EC 2.4.1.17). Catalysed by glucuronosyltransferase: GSTEN00006735G001, GSTEN00015096G001, GSTEN00018873G001, GSTEN00022307G001, GSTEN00022482G001, GSTEN00022484G001, GSTEN00024786G001, GSTEN00024799G001, GSTEN00035125G001, GSTEN00038705G001.
- Retinoate => all-trans-18-Hydroxyretinoic acid. Retinoate + [Reduced NADPH---hemoprotein reductase] + Oxygen <=> all-trans-18-Hydroxyretinoic acid + [Oxidized NADPH---hemoprotein reductase] + H2O (R08390, EC 1.14.14.1). Catalysed by cytochrome P450 family 3 subfamily A: GSTEN00006530G001, GSTEN00014304G001.
- Retinoate => all-trans-5,6-Epoxyretinoic acid. Retinoate + NADPH + H+ + Oxygen <=> all-trans-5,6-Epoxyretinoic acid + NADP+ + H2O (R08391, EC 1.14.14.1). Catalysed by cytochrome P450 family 3 subfamily A: GSTEN00006530G001, GSTEN00014304G001.
- Retinoate => all-trans-4-Hydroxyretinoic acid. Retinoate + [Reduced NADPH---hemoprotein reductase] + Oxygen <=> all-trans-4-Hydroxyretinoic acid + [Oxidized NADPH---hemoprotein reductase] + H2O (R08392, EC 1.14.14.1). Catalysed by cytochrome P450 family 3 subfamily A: GSTEN00006530G001, GSTEN00014304G001.
- Retinal => Retinoate. Retinal + Oxygen + H2O <=> Retinoate + Hydrogen peroxide (R02125, EC 1.2.3.1). Catalysed by aldehyde oxidase: GSTEN00031889G001.
- 11-cis-Retinal <=> 11-cis-Retinol. 11-cis-Retinol + NAD+ <=> 11-cis-Retinal + NADH + H+ (R03048, EC 1.1.1.315, 1.1.1.-). Catalysed by 11-cis-retinol dehydrogenase / 3alpha-hydroxysteroid dehydrogenase: GSTEN00037625G001.
- 11-cis-Retinol => 11-cis-Retinyl palmitate. Palmitoyl-CoA + 11-cis-Retinol <=> CoA + 11-cis-Retinyl palmitate (R08381, EC 2.3.1.76). Catalysed by diacylglycerol O-acyltransferase 1: GSTEN00032560G001, GSTEN00034052G001.
- 11-cis-Retinol => 11-cis-Retinyl palmitate. Palmitoylphosphatidylcholine + 11-cis-Retinol <=> 11-cis-Retinyl palmitate + 2-Acyl-sn-glycero-3-phosphocholine (R08389, EC 2.3.1.135). Catalysed by phosphatidylcholine-retinol O-acyltransferase: GSTEN00000329G001, GSTEN00000330G001, GSTEN00013684G001, GSTEN00013685G001.
- 9-cis-Retinol <=> 9-cis-Retinal. 9-cis-Retinol + NAD+ <=> 9-cis-Retinal + NADH + H+ (R08382, EC 1.1.1.315). Catalysed by 11-cis-retinol dehydrogenase / 3alpha-hydroxysteroid dehydrogenase: GSTEN00037625G001.
- 9-cis-Retinal => 9-cis-Retinoic acid. 9-cis-Retinal + Oxygen + H2O <=> 9-cis-Retinoic acid + Hydrogen peroxide (R08384, EC 1.2.3.1). Catalysed by aldehyde oxidase: GSTEN00031889G001.
- 9-cis-Retinol <=> 9-cis-Retinal. 9-cis-Retinol + NADP+ <=> 9-cis-Retinal + NADPH + H+ (R08383, EC 1.1.1.-). Catalysed by dehydrogenase/reductase SDR family member 4: GSTEN00025883G001, GSTEN00025891G001; retinol dehydrogenase 12: GSTEN00004176G001, GSTEN00005665G001, GSTEN00015466G001, GSTEN00015467G001, GSTEN00021455G001, GSTEN00025514G001, GSTEN00034558G001.
- Retinol <=> Retinal. Retinol + NAD+ <=> Retinal + NADH + H+ (R02124, EC 1.1.1.1, 1.1.1.105). Catalysed by S-(hydroxymethyl)glutathione dehydrogenase / alcohol dehydrogenase: GSTEN00010272G001, GSTEN00024391G001; all-trans-retinol dehydrogenase (NAD+): GSTEN00033658G001; dehydrogenase/reductase SDR family member 7C: GSTEN00013184G001.
- Retinol => Retinyl ester. Acyl-CoA + Retinol <=> CoA + Retinyl ester (R02366, EC 2.3.1.76). Catalysed by diacylglycerol O-acyltransferase 1: GSTEN00032560G001, GSTEN00034052G001.
- Retinol <=> Retinyl palmitate. Palmitoyl-CoA + Retinol <=> CoA + Retinyl palmitate (R02367, EC 2.3.1.76). Catalysed by diacylglycerol O-acyltransferase 1: GSTEN00032560G001, GSTEN00034052G001.
- Retinol => all-trans-13,14-Dihydroretinol. all-trans-13,14-Dihydroretinol + Acceptor <=> Retinol + Reduced acceptor (R07163, EC 1.3.99.23). Catalysed by all-trans-retinol 13,14-reductase: GSTEN00021055G001, GSTEN00026983G001, GSTEN00027856G001.
- Retinol <=> Retinal. Retinol + NADP+ <=> Retinal + NADPH + H+ (R08379, EC 1.1.1.300). Catalysed by short-chain dehydrogenase/reductase 3: GSTEN00022954G001; dehydrogenase/reductase SDR family member 4: GSTEN00025883G001, GSTEN00025891G001; retinol dehydrogenase 12: GSTEN00004176G001, GSTEN00005665G001, GSTEN00015466G001, GSTEN00015467G001, GSTEN00021455G001, GSTEN00025514G001, GSTEN00034558G001; retinol dehydrogenase 13: GSTEN00024054G001.
- Retinol => Retinyl ester. Phosphatidylcholine + Retinol <=> 2-Acyl-sn-glycero-3-phosphocholine + Retinyl ester (R08387, EC 2.3.1.135). Catalysed by phosphatidylcholine-retinol O-acyltransferase: GSTEN00000329G001, GSTEN00000330G001, GSTEN00013684G001, GSTEN00013685G001.
- Retinyl ester => 11-cis-Retinol. Retinyl ester + H2O <=> 11-cis-Retinol + Fatty acid (R08388, EC 3.1.1.64). Catalysed by retinoid isomerohydrolase / lutein isomerase: GSTEN00016195G001, GSTEN00023173G001.
